MapMan bin: RNA processing > RNA modification > mRNA polyadenylation > Cleavage Factor I (CF-Im) complex > component CPFS6/CFIm68
Species: Physcomitrium patens
Database: MapMan bin assignment (MapMan store resource 542)
Identifier: 16.2.2.4.2
Parent bin: RNA processing > RNA modification > mRNA polyadenylation > Cleavage Factor I (CF-Im) complex

Genes assigned to this bin (2):
- pp3c11_25340v3.1
- pp3c7_7090v3.1
